Pyridoxine 5'-phosphate biosynthesis in Methylobacterium terrae

Class: Cofactor biosynthesis. Proteins placed by automatic annotation (unreviewed entries).

Sub-pathway: pyridoxine 5'-phosphate from D-erythrose 4-phosphate
Step 4 of 5: 4-hydroxythreonine-4-phosphate dehydrogenase (EC 1.1.1.262). Genes: pdxA (DK419_22995, A0A2U8WRE2)
  4-(phosphooxy)-L-threonine + NAD(+) = 3-amino-2-oxopropyl phosphate + CO2 + NADH [RHEA:32275]
Step 5 of 5: pyridoxine 5'-phosphate synthase (EC 2.6.99.2). Genes: pdxJ (DK419_11080, A0A2U8WKL3)
  3-amino-2-oxopropyl phosphate + 1-deoxy-D-xylulose 5-phosphate = pyridoxine 5'-phosphate + phosphate + 2 H2O + H(+) [RHEA:15265]
